Organism: Chlamydomonas reinhardtii
Source: MapMan bin assignment (PLAZA 5.0)

Genes assigned to this bin (4):
CHLRE_06g271800v5, CHLRE_06g275000v5, CHLRE_07g340700v5, CHLRE_10g421650v5

MapMan bin: Solute transport > carrier-mediated transport > TOC superfamily > sugar efflux transporter (SWEET)
Identifier: 24.2.6.1
Parent bin: Solute transport > carrier-mediated transport > TOC superfamily
